Organism: Panicum hallii
Source: MapMan bin assignment (PLAZA 5.0)

Genes assigned to this bin (1):
- Pahal.4G035100

MapMan bin: RNA biosynthesis > RNA polymerase I-dependent transcription > basal transcription factor (TFIa/RRN3)
Identifier: 15.2.1
Parent bin: RNA biosynthesis > RNA polymerase I-dependent transcription
